EMBL GEMs Ornithinibacillus scapharcae TW25: Glycine and Serine Metabolism
Organism: Ornithinibacillus scapharcae TW25
6 reactions and 7 genes.
The model file names no subsystems; reactions are grouped by the subsystem or pathway that their identifiers have in BiGG, VMH, KEGG or MetaCyc, so a group may be only a fragment of its pathway.

- ATP + (R)-Glycerate -> D-Glycerate 2-phosphate + ADP + H+ in the cytosol. Glycerate kinase (EC 2.7.1.31), encoded by WP_010098513.1.
- H2O + O-Phospho-L-serine -> Phosphate + L-Serine in the cytosol. Phosphoserine phosphatase (L-serine) (EC 3.1.3.3), encoded by WP_010098096.1.
- L-Serine + 5,6,7,8-Tetrahydrofolate <-> Glycine + H2O + 5,10-Methylenetetrahydrofolate in the cytosol. Glycine hydroxymethyltransferase, reversible (EC 2.1.2.1), encoded by WP_010099448.1.
- Acetyl-CoA + Glycine <-> L-2-Amino-3-oxobutanoate + Coenzyme A in the cytosol. Glycine C-acetyltransferase (EC 2.3.1.37), encoded by WP_010097683.1.
- L-Serine -> Ammonium + Pyruvate in the cytosol. L-serine deaminase (EC 4.3.1.19), encoded by WP_010093490.1 and WP_010093491.1.
- Nicotinamide adenine dinucleotide + L-Threonine -> L-2-Amino-3-oxobutanoate + H+ + Nicotinamide adenine dinucleotide - reduced in the cytosol. L-threonine dehydrogenase (EC 1.1.1.103), encoded by WP_010095362.1.